Phospholipid metabolism in Stutzerimonas stutzeri A1501

Class: Lipid metabolism. Proteins placed by automatic annotation (unreviewed entries).

Member: acyl phosphate:glycerol-3-phosphate acyltransferase (EC 2.3.1.275). Genes: plsY (PST_0716, A4VHH0)
  an acyl phosphate + sn-glycerol 3-phosphate = a 1-acyl-sn-glycero-3-phosphate + phosphate [RHEA:34075]
